transport > p- and v-ATPases > H+-transporting two-sector ATPase > subunit H;transport > p- and v-ATPases
Chlamydomonas reinhardtii, MapMan bin assignment (MapMan 3, JGI v5.5)

Parent bin: transport > p- and v-ATPases > H+-transporting two-sector ATPase > subunit H;transport
Child terms with annotated genes: transport > p- and v-ATPases > H+-transporting two-sector ATPase > subunit H;transport > p- and v-ATPases > H+-transporting two-sector ATPase (1)

transport > p- and v-ATPases > H+-transporting two-sector ATPase > subunit H;transport > p- and v-ATPases > H+-transporting two-sector ATPase (1):
CHLRE_01g027800v5
